Organism: Magnolia biondii
Source: MapMan bin assignment (PLAZA 5.0)

Genes assigned to this bin (2):
- MBI13_g01702_MAGBIO
- MBI19_g29882_MAGBIO

MapMan bin: Photosynthesis > calvin cycle > ribulose-1,5-bisphosphat carboxylase/oxygenase (RuBisCo) activity > RuBisCo assembly > auxiliary co-chaperone (CPN20)
Identifier: 1.2.1.2.2
Parent bin: Photosynthesis > calvin cycle > ribulose-1,5-bisphosphat carboxylase/oxygenase (RuBisCo) activity > RuBisCo assembly
